Organism: Schrenkiella parvula
Source: MapMan bin assignment (PLAZA 5.0)

Cellulose (54):
Sp6g35900, Sp6g37660, Sp4g23720, Sp1g23740, Sp1g35840, Sp7g20410, Sp6g33540, Sp5g05180, Sp2g17000, Sp4g04890, Sp2g18070, Sp7g14580, Sp1g34160, Sp2g19630, Sp1g32910, Sp7g17480, Sp1g33410, Sp2g08870, Sp6g02180, Sp4g24040, Sp3g15110, Sp5g33890, Sp1g20680, SpUn0209_0010, Sp6g06660,
Sp2g18320, Sp1g41920, Sp5g25890, Sp6g26800, Sp4g01210, Sp2g24230, Sp2g00340, Sp7g30200, Sp5g05370, Sp5g26540, Sp5g32620, Sp6g06410, Sp7g22240, Sp6g28480, Sp1g01770, Sp3g15160, Sp1g04670, Sp6g10990, Sp3g18600, Sp2g27810, Sp1g15000, Sp7g36530, Sp1g08380, Sp3g07020, Sp5g20520,
Sp3g01280, Sp3g09190, Sp7g25080, Sp5g11920

Casparian strip formation (10):
Sp6g36690 Sp6g19310 Sp3g09790 Sp4g18340 Sp4g11530 Sp1g06460 Sp6g28780 Sp4g10150 Sp4g18330 Sp1g12500

Hemicellulose (125):
Sp5g12230 Sp4g22660 Sp6g40670 Sp6g38970 Sp1g01700 Sp2g17090 Sp2g14150 Sp3g05180 Sp3g02090 Sp7g00690 Sp4g01940 Sp6g02030 Sp6g02410 Sp6g06360 Sp7g24890 Sp4g19140 Sp1g19020 Sp5g23650 SpUn0002_0710 Sp4g17900 Sp6g41180 Sp1g00880 Sp2g25040 Sp1g20900 Sp1g01710
Sp5g06530 SpUn0024_0120 Sp7g21750 SpUn0010_0180 Sp2g29440 Sp5g00850 Sp1g29130 Sp2g30260 Sp7g29420 Sp7g37560 Sp7g10970 Sp5g00800 Sp2g25420 Sp1g12450 Sp5g32990 Sp1g12430 Sp5g11470 Sp1g01390 Sp4g16680 Sp7g31040 Sp4g10920 Sp4g22500 Sp6g35180 Sp3g09220 Sp5g28100
Sp3g16730 Sp3g33920 Sp5g25210 Sp3g13170 Sp1g28890 SpUn0010_0170 Sp2g11190 Sp1g28070 Sp1g04020 SpUn0083_0010 Sp7g02080 Sp2g29110 Sp4g22510 Sp1g11760 Sp1g21390 Sp1g19520 Sp7g26280 Sp4g05980 Sp4g19410 Sp6g07350 Sp3g02250 Sp1g23830 Sp2g01160 Sp7g34880 Sp1g08220
Sp5g26680 Sp1g38270 Sp5g29540 Sp5g29580 Sp5g16260 Sp5g22840 Sp6g01060 Sp5g25790 Sp6g10020 Sp1g17200 Sp2g14140 Sp7g35340 Sp5g06540 Sp3g05490 Sp1g16670 Sp4g03610 Sp2g05190 Sp2g17140 Sp7g32040 Sp3g28690 Sp1g12440 Sp7g15210 Sp3g09360 Sp3g33620 Sp5g32270
Sp4g15430 Sp1g06910 Sp1g12420 Sp4g20650 Sp7g00700 Sp6g27960 Sp2g15580 Sp1g21520 Sp5g25360 Sp6g10350 Sp1g08700 Sp6g27200 Sp1g10340 Sp2g26880 Sp4g19940 Sp6g22680 Sp4g14800 Sp1g07600 Sp6g40880 Sp1g39870 Sp6g22450 Sp1g23680 Sp1g27850 Sp3g19170 Sp6g29010

Pectin (171):
Sp1g01640, Sp1g01780, Sp1g03520, Sp1g04180, Sp1g08150, Sp1g10200, Sp1g10590, Sp1g12380, Sp1g12790, Sp1g15300, Sp1g17690, Sp1g20660, Sp1g21630, Sp1g24450, Sp1g27420, Sp1g33890, Sp1g35000, Sp1g39560, Sp1g39600, Sp1g40320, Sp1g40330, Sp2g03670, Sp2g03680, Sp2g04420, Sp2g05530,
Sp2g05750, Sp2g05920, Sp2g06290, Sp2g09480, Sp2g09750, Sp2g10220, Sp2g12230, Sp2g13830, Sp2g14210, Sp2g15720, Sp2g16590, Sp2g17730, Sp2g19290, Sp2g19530, Sp2g19710, Sp2g20990, Sp2g21180, Sp2g21310, Sp2g22230, Sp2g23410, Sp2g24890, Sp2g26320, Sp2g26870, Sp2g27640, Sp2g27700,
Sp2g28900, Sp3g00830, Sp3g01320, Sp3g04490, Sp3g04500, Sp3g04800, Sp3g05030, Sp3g05790, Sp3g05950, Sp3g06560, Sp3g06880, Sp3g07790, Sp3g09030, Sp3g09040, Sp3g09070, Sp3g11950, Sp3g12560, Sp3g12590, Sp3g12600, Sp3g15290, Sp3g15430, Sp3g17660, Sp3g21680, Sp3g21810, Sp3g22440,
Sp3g30000, Sp4g00770, Sp4g07280, Sp4g07300, Sp4g15200, Sp4g15460, Sp4g15910, Sp4g16130, Sp4g18990, Sp4g20990, Sp4g22640, Sp4g24120, Sp4g25180, Sp4g27260, Sp4g28960, Sp4g29030, Sp4g29250, Sp4g29490, Sp5g01210, Sp5g01310, Sp5g02250, Sp5g02520, Sp5g03980, Sp5g05090, Sp5g07500,
Sp5g07760, Sp5g09140, Sp5g09500, Sp5g12370, Sp5g12850, Sp5g14490, Sp5g17880, Sp5g18010, Sp5g22760, Sp5g25480, Sp5g30730, Sp5g32570, Sp5g33190, Sp5g33500, Sp5g34553, Sp6g00250, Sp6g00720, Sp6g00900, Sp6g01780, Sp6g01790, Sp6g02190, Sp6g02200, Sp6g02210, Sp6g06050, Sp6g06480,
Sp6g09060, Sp6g13650, Sp6g13660, Sp6g15510, Sp6g17510, Sp6g17630, Sp6g18590, Sp6g23670, Sp6g23770, Sp6g24150, Sp6g24660, Sp6g25200, Sp6g28380, Sp6g28960, Sp6g32380, Sp6g32870, Sp6g33640, Sp6g33670, Sp6g34030, Sp6g35440, Sp6g35450, Sp6g35460, Sp6g37780, Sp6g37830, Sp6g37840,
Sp6g38440, Sp6g38920, Sp7g07420, Sp7g10680, Sp7g11490, Sp7g14270, Sp7g14480, Sp7g18030, Sp7g18040, Sp7g18500, Sp7g18510, Sp7g18600, Sp7g20230, Sp7g22760, Sp7g30960, Sp7g30970, Sp7g32770, Sp7g34030, Sp7g37180, SpUn0028_0020, SpUn0031_0060

Proteins (105):
Sp3g00330, Sp1g02730, Sp7g02700, Sp6g02160, Sp6g17640, Sp4g11760, Sp3g34000, Sp1g17960, Sp5g17510, Sp7g10890, Sp6g33020, Sp5g06980, Sp6g09220, Sp7g12950, Sp6g08510, Sp6g25650, Sp2g17660, Sp5g24650, Sp4g02190, Sp2g27150, Sp1g40920, Sp4g09870, Sp4g03470, Sp7g37540, Sp4g21950,
Sp6g28550, Sp1g17270, Sp6g40190, Sp6g36460, Sp4g17820, Sp5g14090, Sp3g09930, Sp6g22190, Sp5g04330, Sp7g31700, Sp6g39550, Sp5g29920, Sp1g02110, Sp5g30240, SpUn0270_0020, Sp2g08970, Sp7g37370, Sp3g33750, Sp3g22250, Sp2g14080, Sp3g23390, Sp7g35760, Sp1g21650, Sp4g29480, Sp5g09920,
Sp4g11260, Sp6g15490, Sp7g29910, Sp7g35110, SpUn2053_0010, Sp4g29850, Sp4g26370, Sp6g33960, SpUn0270_0010, Sp1g11150, Sp3g10800, Sp4g30080, Sp1g29960, Sp4g27500, Sp2g01610, Sp1g10710, Sp2g02160, Sp7g02730, Sp1g30630, Sp6g22070, Sp7g26340, Sp6g18160, Sp7g03410, Sp7g26210, Sp7g17160,
Sp3g02260, Sp2g25800, Sp3g17120, Sp7g01010, Sp1g01400, Sp4g04390, Sp2g21990, Sp7g19140, Sp4g22940, Sp1g21120, Sp3g20370, Sp2g17960, Sp5g02350, Sp7g16780, Sp4g26360, Sp4g20000, Sp2g28470, Sp3g10810, SpUn0103_0030, Sp1g36330, Sp1g22030, Sp2g27370, Sp3g13620, Sp3g20500, Sp7g02680,
Sp6g35950, Sp7g08820, Sp6g01530, Sp4g18120, Sp6g37530

Hydroxycinnamic acids (1):
Sp3g22290

Lignin (43):
Sp5g11220, Sp5g34940, Sp7g25640, Sp2g30410, Sp6g40550, Sp7g33960, Sp1g39330, Sp4g03930, Sp1g41930, Sp2g02720, Sp5g13160, Sp7g31780, Sp3g17510, Sp7g19930, Sp1g14260, Sp7g13140, Sp7g28090, Sp3g31540, Sp5g29720, Sp7g36820, Sp7g32010, Sp6g14490, Sp2g02700, Sp5g11500, Sp5g23010,
Sp7g25760, Sp4g20400, Sp5g23000, Sp1g33810, Sp7g34090, Sp6g21680, Sp3g31580, Sp7g22520, Sp2g30010, Sp1g23100, Sp6g16210, Sp6g20610, Sp3g09560, Sp7g22510, Sp4g23210, Sp7g24220, Sp4g11950, SpUn0083_0040

Callose (17):
Sp1g04410, Sp1g05250, Sp1g10440, Sp1g28140, Sp2g13080, Sp3g06100, Sp3g11770, Sp3g12840, Sp3g27070, Sp4g14330, Sp4g19130, Sp5g03890, Sp5g21310, Sp6g03560, Sp6g03980, Sp6g30970, Sp7g00030

Sporopollenin (15):
Sp1g01010, Sp1g22750, Sp2g01680, Sp3g07550, Sp3g10210, Sp3g11390, Sp5g10660, Sp5g23620, Sp5g24580, Sp6g00100, Sp6g17960, Sp6g22980, Sp6g30630, Sp7g32620, Sp7g33200

Cutin and suberin (68):
Sp1g00050, Sp1g00710, Sp1g00720, Sp1g13690, Sp1g15920, Sp1g22350, Sp1g24140, Sp1g24250, Sp1g38130, Sp1g38140, Sp2g00040, Sp2g00940, Sp2g05710, Sp2g19190, Sp2g22160, Sp2g23330, Sp2g23950, Sp2g26650, Sp3g03190, Sp3g08850, Sp3g08860, Sp3g09660, Sp3g19040, Sp4g08450, Sp4g15060,
Sp4g15850, Sp4g20430, Sp4g21350, Sp4g28040, Sp4g28700, Sp5g12860, Sp5g12870, Sp5g12880, Sp5g13300, Sp5g16640, Sp5g16650, Sp5g27170, Sp5g27180, Sp5g27190, Sp5g27940, Sp6g00440, Sp6g06790, Sp6g15520, Sp6g15530, Sp6g15700, Sp6g19480, Sp6g20550, Sp6g22760, Sp6g22830, Sp6g25890,
Sp6g26470, Sp6g26480, Sp6g26500, Sp6g31210, Sp6g31220, Sp6g36820, Sp6g38150, Sp7g00210, Sp7g00870, Sp7g06070, Sp7g07670, Sp7g22100, Sp7g26800, Sp7g31530, SpUn0005_0310, SpUn0040_0020, SpUN0258_0010, SpUN0854_0010

MapMan bin: Cell wall organisation
Identifier: 21
Child terms with annotated genes: Cell wall organisation > cellulose (54); Cell wall organisation > Casparian strip formation (10); Cell wall organisation > hemicellulose (125); Cell wall organisation > pectin (171); Cell wall organisation > cell wall proteins (105); Cell wall organisation > cell wall hydroxycinnamic acids (1); Cell wall organisation > lignin (43); Cell wall organisation > callose (17); Cell wall organisation > sporopollenin (15); Cell wall organisation > cutin and suberin (68)
